Organism: Marixanthomonas SCSIO 43207, genome GCF_019904255.1 (Bacteroidota); 11 of 14 orthologous groups of one pathway present.

- GlnS, Glutamyl-tRNA synthetase (COG0008; EC 6.1.1.17): INR76_RS04065 (WP_223109383.1, 502 aa), INR76_RS04095 (WP_223109389.1, 558 aa)
- HemA, Glutamyl-tRNA reductase (COG0373; EC 1.2.1.70): INR76_RS03590 (WP_223109295.1, 423 aa)
- HemL, Glutamate-1-semialdehyde aminotransferase (COG0001; EC 5.4.3.8): INR76_RS06795 (WP_223109900.1, 428 aa)
- HemB, Delta-aminolevulinic acid dehydratase (porphobilinogen synthase) (COG0113; EC 4.2.1.24): INR76_RS03785 (WP_223109332.1, 329 aa)
- HemC, Porphobilinogen deaminase (COG0181; EC 2.5.1.61): INR76_RS03595 (WP_223109296.1, 304 aa)
- HemD, Uroporphyrinogen-III synthase (COG1587; EC 4.2.1.75): INR76_RS03600 (WP_223109297.1, 219 aa), INR76_RS05170 (WP_223109592.1, 248 aa)
- HemE, Uroporphyrinogen-III decarboxylase (COG0407; EC 4.1.1.37): INR76_RS03605 (WP_223109298.1, 342 aa)
- HemF, Coproporphyrinogen III oxidase, oxygen-dependent (COG0408; EC 1.3.3.3): INR76_RS03620 (WP_223109301.1, 300 aa)
- HemN, Coproporphyrinogen III oxidase, SAM-dependent (COG0635; EC 1.3.98.3): INR76_RS05585 (WP_223109673.1, 374 aa), INR76_RS12850 (WP_223108354.1, 453 aa)
- HemJ, Protoporphyrinogen oxidase HemJ (COG1981; EC 1.3.99.-): INR76_RS03570 (WP_223109291.1, 177 aa)
- HemH, Protoheme ferro-lyase (ferrochelatase) (COG0276; EC 4.99.1.1): INR76_RS03580 (WP_223109293.1, 346 aa)
Not found in this genome: FldA (COG0716), HemY (COG1232), CysG2 (COG1648)

Pathway or system: Heme biosynthesis.
